A KEGG organism pathway
Organism: Gekko japonicus (Schlegel's Japanese gecko) (Eukaryotes > Animals > Reptiles > Squamata)
Derived from the reference map by orthology, which does not show that the pathway is active here.

## Reaction sequence 1 (genes listed for only part of it)
Step 1: [Protein]-L-serine + UDP-N-acetyl-D-galactosamine => Tn antigen. UDP-N-acetyl-D-galactosamine + [Protein]-L-serine <=> UDP + Tn antigen (R05907, EC 2.4.1.41). Catalysed by polypeptide N-acetylgalactosaminyltransferase: GALNT6 (107107393), GALNT7 (107107791), GALNT1 (107107892), GALNT15 (107108333), GALNT10 (107109517), GALNT12 (107109774), GALNT8 (107110398), GALNT5 (107110733), GALNT16 (107112198), GALNT14 (107112679), 107114234, GALNT3 (107114617), 107118845, GALNT2 (107119012), 107119379, 107120137, 107120403, GALNT11 (107123160), 107124032.
Step 2: Tn antigen => Thomsen-Friedenreich antigen. UDP-D-galactose + Tn antigen <=> UDP + Thomsen-Friedenreich antigen (R05908, EC 2.4.1.122). Catalysed by glycoprotein-N-acetylgalactosamine 3-beta-galactosyltransferase: C1GALT1 (107110204), 107120730, 107125272; C1GALT1-specific chaperone 1: 107123730.
Step 3: Thomsen-Friedenreich antigen => (Gal)1 (GalNAc)1 (GlcNAc)1 (Ser/Thr)1. UDP-N-acetyl-D-glucosamine + Thomsen-Friedenreich antigen <=> UDP + G00025 (R05912, EC 2.4.1.102). Catalysed by beta-1,3-galactosyl-O-glycosyl-glycoprotein beta-1,6-N-acetylglucosaminyltransferase: GCNT1 (107108744); N-acetylglucosaminyltransferase 3, mucin type: GCNT3 (107125712); beta-1,6-N-acetylglucosaminyltransferase 4: GCNT4 (107118152).
Step 4: From the product of step 1: Tn antigen => (GalNAc)1 (GlcNAc)1 (Ser/Thr)1. Reaction R05909. No gene is listed for this step.
Step 5: (GalNAc)1 (GlcNAc)1 (Ser/Thr)1 => (GalNAc)1 (GlcNAc)2 (Ser/Thr)1. UDP-N-acetyl-D-glucosamine + G00028 <=> UDP + G00029 (R05915, EC 2.4.1.148). Catalysed by N-acetylglucosaminyltransferase 3, mucin type: GCNT3.
Step 6: From the product of step 1: Tn antigen => (GalNAc)1 (GlcNAc)1 (Ser/Thr)1. UDP-N-acetyl-D-glucosamine + Tn antigen <=> UDP + G00031 (R05910, EC 2.4.1.102). Catalysed by beta-1,3-galactosyl-O-glycosyl-glycoprotein beta-1,6-N-acetylglucosaminyltransferase: GCNT1.

## Further reactions
- Tn antigen => Sialyl-Tn antigen. CMP-N-acetylneuraminate + Tn antigen <=> CMP + Sialyl-Tn antigen (R05911, EC 2.4.3.3). Catalysed by alpha-N-acetylgalactosaminide alpha-2,6-sialyltransferase (sialyltransferase 7A): ST6GALNAC1 (107118138).
- Thomsen-Friedenreich antigen => Sialyl T antigen. CMP-N-acetylneuraminate + Thomsen-Friedenreich antigen <=> CMP + Sialyl T antigen (R05913, EC 2.4.3.4). Catalysed by beta-galactoside alpha-2,3-sialyltransferase (sialyltransferase 4A): ST3GAL1 (107126269); beta-galactoside alpha-2,3-sialyltransferase (sialyltransferase 4B): ST3GAL2 (107117659).
- Sialyl T antigen => (Gal)1 (GalNAc)1 (Neu5Ac)2 (Ser/Thr)1. CMP-N-acetylneuraminate + Sialyl T antigen <=> CMP + G00027 (R05914, EC 2.4.3.3, 2.4.3.7). Catalysed by N-acetylgalactosaminide alpha-2,6-sialyltransferase (sialyltransferase 7C): ST6GALNAC3 (107113018); N-acetylgalactosaminide alpha-2,6-sialyltransferase (sialyltransferase 7D): ST6GALNAC4 (107105744); alpha-N-acetylgalactosaminide alpha-2,6-sialyltransferase (sialyltransferase 7A): ST6GALNAC1; alpha-N-acetylgalactosaminide alpha-2,6-sialyltransferase (sialyltransferase 7B): ST6GALNAC2 (107118143).
- Thomsen-Friedenreich antigen => (Gal)1 (GalNAc)1 (Neu5Ac)1 (Ser/Thr)1. CMP-N-acetylneuraminate + Thomsen-Friedenreich antigen <=> CMP + G10794 (R12704, EC 2.4.3.3). Catalysed by alpha-N-acetylgalactosaminide alpha-2,6-sialyltransferase (sialyltransferase 7A): ST6GALNAC1; alpha-N-acetylgalactosaminide alpha-2,6-sialyltransferase (sialyltransferase 7B): ST6GALNAC2.
- Thomsen-Friedenreich antigen => (Gal)1 (GalNAc)1 (GlcNAc)1 (Ser/Thr)1. UDP-N-acetyl-D-glucosamine + Thomsen-Friedenreich antigen <=> UDP + G13153 (R12705). Catalysed by beta-1,3-N-acetylglucosaminyltransferase 3: B3GNT3 (107120629).
- (GalNAc)1 (GlcNAc)1 (Ser/Thr)1 => (Gal)1 (GalNAc)1 (GlcNAc)1 (Ser/Thr)1. UDP-D-galactose + G00031 <=> UDP + G00032 (R07628, EC 2.4.1.-). Catalysed by beta-1,4-galactosyltransferase 5: B4GALT5 (107122716).

Name of this pathway: Mucin type O-glycan biosynthesis - Gekko japonicus (Schlegel's Japanese gecko)
KEGG pathway gja00512
Class: Metabolism > Glycan biosynthesis and metabolism
